Organism: Durio zibethinus
Source: MapMan bin assignment (PLAZA 5.0)

Genes assigned to this bin (5):
Duzib133G0686, Duzib138G1699, Duzib151G0248, Duzib177G0212, Duzib211G0322

MapMan bin: Chromatin organisation > post-translational histone modification > histone lysine methylation > histone methylation reader activities > histone H3K9 methylation reader (AGDP1)
Identifier: 12.3.3.9.1
Parent bin: Chromatin organisation > post-translational histone modification > histone lysine methylation > histone methylation reader activities
